Phytoene biosynthesis in Cellulomonas aerilata

Class: Carotenoid biosynthesis. Proteins placed by automatic annotation (unreviewed entries).

Other members. Genes: CAE01nite_27550 (A0A512DFP6)
